Heme O biosynthesis in Haloechinothrix alba

Class: Porphyrin-containing compound metabolism. Proteins placed by automatic annotation (unreviewed entries).

Sub-pathway: heme O from protoheme
Step 1 of 1: heme o synthase (EC 2.5.1.141). Genes: ctaB (SAMN06265360_10819, A0A238WWZ1)
  heme b + (2E,6E)-farnesyl diphosphate + H2O = Fe(II)-heme o + diphosphate [RHEA:28070]
